One subsystem of Path2Models BMID000000141255, a genome-scale metabolic model of Xenopus tropicalis: 39 reactions and 41 genes.
The model assigns no subsystems; reactions are grouped by the KEGG pathway of their KEGG reaction, so a group may be only a fragment of its pathway. Arrows are two-way because the pipeline did not curate directions.

1. (S)-3-Hydroxybutanoyl-CoA hydro-lyase, EC 4.2.1.-, 4.2.1.116, 4.2.1.17, 4.2.1.55
   H2O + crotonoyl-CoA(4-) <-> (S)-3-hydroxybutanoyl-CoA(4-)  (intracellular)
   Genes: ehhadh or hadha or echs1
   KEGG R03026

2. (S)-3-Hydroxybutanoyl-CoA:NAD+ oxidoreductase, EC 1.1.1.157, 1.1.1.211, 1.1.1.35
   H(+) + NADH(2-) + acetoacetyl-CoA(4-) <-> (S)-3-hydroxybutanoyl-CoA(4-) + NAD(+)  (intracellular)
   Genes: ehhadh or hadh
   KEGG R01975

3. 2-oxoadipate dehydrogenase complex, EC 1.2.1.52, 1.2.4.2, 1.8.1.4, 2.3.1.61
   CoA + 2-oxoadipate(2-) + NAD(+) <-> NADH(2-) + CO(2) + glutaryl-CoA(5-)  (intracellular)
   Genes: ogdh or ogdhl
   KEGG R01933

4. Glutaryl-CoA:(acceptor) 2,3-oxidoreductase (decarboxylating), EC 1.3.8.6, 1.3.99.7
   CO(2) + crotonoyl-CoA(4-) + a reduced electron-transfer flavoprotein <-> Electron-transferring flavoprotein + glutaryl-CoA(5-)  (intracellular)
   Genes: gcdh
   KEGG R02488

5. 5-Hydroxykynurenamine decarboxy-lyase, EC 4.1.1.28
   H(+) + 5-hydroxy-L-kynurenine <-> CO(2) + 5-hydroxykynurenamine  (intracellular)
   Genes: ddc
   KEGG R04909

6. 5-Hydroxykynurenamine:oxygen oxidoreductase(deaminating)(flavin-containing), EC 1.4.3.4
   H2O + 5-hydroxykynurenamine + dioxygen <-> NH4(+) + H2O + hydrogen peroxide + quinoline-4,6-diol  (intracellular)
   Genes: maoa or maob
   KEGG R04908

7. L-Tryptophan:oxygen oxidoreductase (deaminating), EC 1.4.3.2
   H2O + dioxygen + L-tryptophan zwitterion <-> NH4(+) + hydrogen peroxide + 3-(indol-3-yl)pyruvate  (intracellular)
   Genes: il4i1 or LOC100496394
   KEGG R00677

8. L-Tryptophan:2-oxoglutarate aminotransferase, EC 2.6.1.27
   2-oxoglutarate + L-tryptophan zwitterion <-> 3-(indol-3-yl)pyruvate + L-glutamate  (intracellular)
   Genes: il4i1 or LOC100496394
   KEGG R00684

9. 3-Hydroxy-L-kynurenine:2-oxoglutarate aminotransferase, EC 2.6.1.7
   2-oxoglutarate + 3-hydroxy-L-kynurenine zwitterion <-> 4-(2-amino-3-hydroxyphenyl)-2,4-dioxobutanoate + L-glutamate  (intracellular)
   Genes: aadat or kyat1
   KEGG R04171

10. L-Kynurenine:2-oxoglutarate aminotransferase, EC 2.6.1.7
   2-oxoglutarate + L-kynurenine zwitterion <-> 4-(2-aminophenyl)-2,4-dioxobutanoate + L-glutamate  (intracellular)
   Genes: aadat or kyat1
   KEGG R01956

11. RXN-10139.c, EC 2.6.1.-, 2.6.1.99
   pyruvate + L-tryptophan zwitterion <-> 3-(indol-3-yl)pyruvate + L-alanine zwitterion  (intracellular)
   Genes: il4i1 or LOC100496394
   KEGG R10180

12. Formylkynurenine hydrolase, EC 3.7.1.3
   H(+) + N-formylanthranilate + L-alanine zwitterion <-> N-formyl-L-kynurenine zwitterion + H2O  (intracellular)
   Genes: arhgap15
   KEGG R03936

13. L-tryptophan:oxygen 2,3-oxidoreductase (decyclizing), EC 1.13.11.11, 1.13.11.52
   dioxygen + L-tryptophan zwitterion <-> N-formyl-L-kynurenine zwitterion  (intracellular)
   Genes: ido2 or tdo2
   KEGG R00678

14. N-Formyl-L-kynurenine amidohydrolase, EC 3.5.1.9
   H(+) + L-kynurenine zwitterion + formate <-> N-formyl-L-kynurenine zwitterion + H2O  (intracellular)
   Genes: afmid
   KEGG R01959

15. L-Kynurenine hydrolase, EC 3.7.1.3
   H2O + L-kynurenine zwitterion <-> H(+) + anthranilate + L-alanine zwitterion  (intracellular)
   Genes: arhgap15
   KEGG R00987

16. 3-Hydroxy-L-kynurenine hydrolase, EC 3.7.1.3
   H2O + 3-hydroxy-L-kynurenine zwitterion <-> H(+) + L-alanine zwitterion + 3-hydroxyanthranilate  (intracellular)
   Genes: arhgap15
   KEGG R02668

17. R02670, EC 1.11.1.21, 1.11.1.6
   2 H(+) + 2 hydrogen peroxide + 2 superoxide + Cinnavalininate <-> 2 3-hydroxyanthranilate + 4 dioxygen  (intracellular)
   Genes: cat.3 or cat.2 or cat
   KEGG R02670

18. 3-Hydroxyanthranilate:oxygen 3,4-oxidoreductase (decyclizing), EC 1.13.11.6
   H(+) + cis,cis-2-amino-3-(3-oxoprop-1-enyl)but-2-enedioate <-> 3-hydroxyanthranilate + dioxygen  (intracellular)
   Genes: haao
   KEGG R02665

19. melatonin:oxygen 2,3-dioxygenase (indole-decyclizing), EC 1.13.11.42, 1.13.11.52
   melatonin + dioxygen <-> N1-acetyl-N2-formyl-5-methoxykynuramine  (intracellular)
   Genes: ido2
   KEGG R03628

20. substrate,reduced-flaboprotein:oxygen oxidoreductase (RH-hydroxylating or -epoxidizing), EC 1.14.14.1
   H2O + an oxidized flavoprotein + 6-hydroxymelatonin <-> melatonin + a reduced flavoprotein + dioxygen  (intracellular)
   Genes: cyp1a1 or cyp1b1
   KEGG R03629

21. S-Adenosyl-L-homocysteine:N-acetylserotonin O-methyltransferase, EC 2.1.1.4
   H(+) + melatonin + S-adenosyl-L-homocysteine <-> S-adenosyl-L-methionine + N-acetylserotonin  (intracellular)
   Genes: asmt
   KEGG R03130

22. Acetyl-CoA:aralkylamine N-acetyltransferase, EC 2.3.1.5, 2.3.1.87
   H(+) + CoA + N-acetylserotonin <-> acetyl-CoA(4-) + serotonin  (intracellular)
   Genes: aanat
   KEGG R02911

23. Acetyl-CoA:acetyl-CoA C-acetyltransferase, EC 2.3.1.16, 2.3.1.9
   CoA + acetoacetyl-CoA(4-) <-> 2 acetyl-CoA(4-)  (intracellular)
   Genes: acat2 or acat1
   KEGG R00238

24. 5-hydroxytryptamine:oxygen 2,3-dioxygenase (indole-decyclizing), EC 1.13.11.42, 1.13.11.52
   Formyl-5-hydroxykynurenamine <-> serotonin + dioxygen  (intracellular)
   Genes: ido2
   KEGG R02909

25. 5-hydroxy-L-tryptophan:oxygen 2,3-dioxygenase (indole-decyclizing), EC 1.13.11.42, 1.13.11.52
   dioxygen + 5-hydroxy-L-tryptophan zwitterion <-> 5-hydroxy-N-formylkynurenine  (intracellular)
   Genes: ido2
   KEGG R02702

26. Aryl-formylamine amidohydrolase, EC 3.5.1.9
   H2O + 5-hydroxy-N-formylkynurenine <-> H(+) + 5-hydroxy-L-kynurenine + formate  (intracellular)
   Genes: afmid
   KEGG R04911

27. N-Formylanthranilate amidohydrolase, EC 3.5.1.9
   H2O + N-formylanthranilate <-> H(+) + anthranilate + formate  (intracellular)
   Genes: afmid
   KEGG R00988

28. L-Kynurenine,NADPH:oxygen oxidoreductase (3-hydroxylating), EC 1.14.13.9
   H2O + NADP(+) + 3-hydroxy-L-kynurenine zwitterion <-> H(+) + L-kynurenine zwitterion + dioxygen + NADPH  (intracellular)
   Genes: kmo
   KEGG R01960

29. L-Tryptophan,tetrahydrobiopterin:oxygen oxidoreductase (5-hydroxylating), EC 1.14.16.4
   5,6,7,8-tetrahydrobiopterin + dioxygen + L-tryptophan zwitterion <-> H2O + D-erythro-7,8-dihydrobiopterin + 5-hydroxy-L-tryptophan zwitterion  (intracellular)
   Genes: tph2 or tph1
   KEGG R01814

30. 5-Hydroxy-L-tryptophan decarboxy-lyase, EC 4.1.1.28
   H(+) + 5-hydroxy-L-tryptophan zwitterion <-> CO(2) + serotonin  (intracellular)
   Genes: ddc
   KEGG R02701

31. 2-Amino-3-carboxymuconate semialdehyde carboxy-lyase, EC 4.1.1.45
   2 H(+) + cis,cis-2-amino-3-(3-oxoprop-1-enyl)but-2-enedioate <-> CO(2) + 2-aminomuconic 6-semialdehyde  (intracellular)
   Genes: acmsd
   KEGG R04323

32. L-Tryptophan decarboxy-lyase, EC 4.1.1.28
   H(+) + L-tryptophan zwitterion <-> CO(2) + tryptaminium  (intracellular)
   Genes: ddc
   KEGG R00685

33. Tryptamine:oxygen oxidoreductase(deaminating), EC 1.4.3.21, 1.4.3.22, 1.4.3.4
   H(+) + H2O + dioxygen + tryptaminium <-> H(+) + NH4(+) + hydrogen peroxide + indole-3-acetaldehyde  (intracellular)
   Genes: maoa or maob or aoc1
   KEGG R02173

34. Indole-3-acetaldehyde:NAD+ oxidoreductase, EC 1.2.1.3
   H2O + indole-3-acetaldehyde + NAD(+) <-> 2 H(+) + NADH(2-) + indole-3-acetate  (intracellular)
   Genes: 100158476 or aldh1b1 or aldh2 or aldh9a1 or aldh7a1 or aldh3a2
   KEGG R02678

35. 5-Hydroxyindoleacetaldehyde:NAD+ oxidoreductase, EC 1.2.1.3
   2 H(+) + NADH(2-) + (5-hydroxyindol-3-yl)acetate <-> (5-hydroxyindol-3-yl)acetaldehyde + H2O + NAD(+)  (intracellular)
   Genes: 100158476 or aldh1b1 or aldh2 or aldh9a1 or aldh7a1 or aldh3a2 or aox3 or aox1
   KEGG R04903

36. 5-Hydroxytryptamine:oxygen oxidoreductase(deaminating)(flavin-containing), EC 1.4.3.21, 1.4.3.22, 1.4.3.4
   H(+) + H2O + serotonin + dioxygen <-> H(+) + (5-hydroxyindol-3-yl)acetaldehyde + NH4(+) + hydrogen peroxide  (intracellular)
   Genes: maoa or maob
   KEGG R02908

37. 5-hydroxyindoleacetaldehyde:oxygen oxidoreductase, EC 1.2.3.1
   H(+) + (5-hydroxyindol-3-yl)acetate + hydrogen peroxide <-> (5-hydroxyindol-3-yl)acetaldehyde + H2O + dioxygen  (intracellular)
   Genes: aox3 or aox1 or 100158476 or aldh1b1 or aldh2 or aldh9a1 or aldh7a1 or aldh3a2
   KEGG R04904

38. 3-Hydroxykynurenamine:oxygen oxidoreductase(deaminating)(flavin-containing), EC 1.4.3.4
   dioxygen + 3-Hydroxykynurenamine <-> NH4(+) + hydrogen peroxide + quinoline-4,8-diol  (intracellular)
   Genes: maoa or maob
   KEGG R04907

39. S-Adenosyl-L-methionine:N-acetylserotonin O-methyltransferase, EC 2.1.1.4
   H(+) + S-adenosyl-L-homocysteine + 5-Methoxyindoleacetate <-> S-adenosyl-L-methionine + (5-hydroxyindol-3-yl)acetate  (intracellular)
   Genes: asmt
   KEGG R04905

Genes: ehhadh, hadh, hadha, echs1, acat2, acat1, gcdh, cat.3, cat.2, cat, ido2, tdo2, il4i1, LOC100496394, cyp1a1, cyp1b1, asmt, aanat, maoa, maob, ddc, afmid, ogdh, ogdhl, acmsd, haao, arhgap15, kmo, tph2, tph1, aadat, kyat1, 100158476, aldh1b1, aldh2, aldh9a1, aldh7a1, aldh3a2, aox3, aox1, aoc1

Subsystem: Tryptophan metabolism